Pathway: Phosphotransferase system (PTS) - Roseimaritima multifibrata
KEGG pathway rml02060
Organism: Roseimaritima multifibrata (Prokaryotes > Bacteria > Planctomycetota > Roseimaritima)
Derived from the reference map by orthology, which does not show that the pathway is active here.
Class: Environmental Information Processing > Membrane transport

[Interactions and regulation (reference wiring, genes placed by orthology)]
* ptsI activates ptsH by phosphorylation.
* ptsH activates fruA by phosphorylation.
* Nitrogen is linked to manP (relation type not given).

[Genes]
* ptsI (FF011L_35590): Phosphoenolpyruvate-protein phosphotransferase [K08483; EC 2.7.3.9]
* ptsH (FF011L_35580): Phosphocarrier protein HPr [K02784]
* fruA (FF011L_06760): PTS system fructose-specific EIIABC component [K02770; EC 2.7.1.202]
* manP (FF011L_35570): PTS system mannose-specific EIIBCA component [K02806; EC 2.7.1.-]
